EMBL GEMs Arthrobacter alpinus R3 8: Murein Recycling
Organism: Arthrobacter alpinus R3 8
17 reactions and 5 genes.
The model file names no subsystems; reactions are grouped by the subsystem or pathway that their identifiers have in BiGG, VMH, KEGG or MetaCyc, so a group may be only a fragment of its pathway.

1. Murein D,D-endopeptidase (murein5px4p) (periplasm)
   H2O + Two disacharide linked murein units, pentapeptide crosslinked tetrapeptide (A2pm->D-ala) (middle of chain) -> Two linked disacharide pentapeptide and tetrapeptide murein units (uncrosslinked, middle of chain)  (periplasm)
   Genes: WP_062008386.1

2. Murein D,D-endopeptidase (murein4px4px4p) (periplasm)
   H2O + Three disacharide linked murein units (tetrapeptide crosslinked tetrapeptide (A2pm->D-ala) & tetrapeptide corsslinked tetrapeptide (A2pm->D-ala)) (middle of chain) -> Three disacharide linked murein units (tetrapeptide crosslinked tetrapeptide (A2pm->D-ala), one uncrosslinked tetrapaptide) (middle of chain)  (periplasm)
   Genes: WP_062008386.1

3. Murein lytic transglycosylase (murein4px4p4p) (periplasm)
   Three disacharide linked murein units (tetrapeptide crosslinked tetrapeptide (A2pm->D-ala), one uncrosslinked tetrapaptide) (middle of chain) -> N-Acetyl-D-glucosamine(anhydrous)N-Acetylmuramyl-tetrapeptide + Two disacharide linked murein units, tetrapeptide corsslinked tetrapeptide (A2pm->D-ala) (middle of chain)  (periplasm)
   Genes: WP_062006052.1

4. N-Acetyl-D-glucosamine(anhydrous)N-Acetylmuramyl-tetrapeptide amidase (periplasm)
   N-Acetyl-D-glucosamine(anhydrous)N-Acetylmuramyl-tetrapeptide + H2O -> L-alanine-D-glutamate-meso-2,6-diaminoheptanedioate-D-alanine + N-Acetyl-D-glucosamine(anhydrous)N-Acetylmuramic acid  (periplasm)

5. N-Acetyl-D-glucosamine(anhydrous)N-Acetylmuramyl-tetrapeptide L,D-carboxypeptidase (periplasmic)
   N-Acetyl-D-glucosamine(anhydrous)N-Acetylmuramyl-tetrapeptide + H2O -> D-Alanine + N-Acetyl-D-glucosamine(anhydrous)N-Acetylmuramyl-tripeptide  (periplasm)

6. N-Acetyl-D-glucosamine(anhydrous)N-Acetylmuramyl-tripeptide amidase (periplasm)
   N-Acetyl-D-glucosamine(anhydrous)N-Acetylmuramyl-tripeptide + H2O -> L-alanine-D-glutamate-meso-2,6-diaminoheptanedioate + N-Acetyl-D-glucosamine(anhydrous)N-Acetylmuramic acid  (periplasm)

7. GlcNAc-anhMurNAc tripeptide transport in via proton symport (periplasm)
   N-Acetyl-D-glucosamine(anhydrous)N-Acetylmuramyl-tripeptide [periplasm] + H+ [periplasm] -> N-Acetyl-D-glucosamine(anhydrous)N-Acetylmuramyl-tripeptide [cytosol] + H+ [cytosol]

8. N-Acetyl-D-glucosamine(anhydrous)N-Acetylmuramyl-tripeptide beta -1,4-N-acetylglucosaminidase
   N-Acetyl-D-glucosamine(anhydrous)N-Acetylmuramyl-tripeptide + H2O -> N-Acetyl-D-glucosamine + 1,6-anhydrous-N-Acetylmuramyl-tripeptide  (cytosol)
   Genes: WP_082357929.1

9. N-acetylglucosamine kinase, EC 2.7.1.59
   N-Acetyl-D-glucosamine + ATP -> N-Acetyl-D-glucosamine 6-phosphate + ADP + H+  (cytosol)

10. Anhydrous-N-Acetylmuramyl-tripeptide amidase
   1,6-anhydrous-N-Acetylmuramyl-tripeptide + H2O -> L-alanine-D-glutamate-meso-2,6-diaminoheptanedioate + 1,6-anhydrous-N-Acetylmuramate  (cytosol)

11. UDP-N-acetylmuramate:L-alanyl-gamma-D-glutamyl-meso-diaminopimelate ligase
   L-alanine-D-glutamate-meso-2,6-diaminoheptanedioate + ATP + UDP-N-acetylmuramate -> ADP + H+ + Phosphate + UDP-N-acetylmuramoyl-L-alanyl-D-gamma-glutamyl-meso-2,6-diaminopimelate  (cytosol)

12. 1,6-anhydrous-N-Acetylmuramate kinase
   1,6-anhydrous-N-Acetylmuramate + ATP + H2O -> N-acetylmuramate 6-phosphate + ADP + H+  (cytosol)

13. Murein D,D-endopeptidase (murein4px4p) (periplasm)
   H2O + Two disacharide linked murein units, tetrapeptide corsslinked tetrapeptide (A2pm->D-ala) (middle of chain) -> Two linked disacharide tetrapeptide murein units (uncrosslinked, middle of chain)  (periplasm)
   Genes: WP_062008386.1

14. Murein lytic transglycosylase (murein4p4p) (periplasm)
   Two linked disacharide tetrapeptide murein units (uncrosslinked, middle of chain) -> 2 N-Acetyl-D-glucosamine(anhydrous)N-Acetylmuramyl-tetrapeptide  (periplasm)
   Genes: WP_062006052.1

15. Murein L,D-endopeptidase (murein5px3p) (periplasm)
   H2O + Two disacharide linked murein units, pentapeptide corsslinked tripeptide (A2pm->A2pm) (middle of chain) -> Two linked disacharide pentapeptide and tripeptide murein units (uncrosslinked, middle of chain)  (periplasm)
   Genes: WP_082357747.1 or WP_082358097.1

16. Murein lytic transglycosylase (murein4p3p) (periplasm)
   Two linked disacharide tetrapeptide and tripeptide murein units (uncrosslinked, middle of chain) -> N-Acetyl-D-glucosamine(anhydrous)N-Acetylmuramyl-tripeptide + N-Acetyl-D-glucosamine(anhydrous)N-Acetylmuramyl-tetrapeptide  (periplasm)
   Genes: WP_062006052.1

17. Murein lytic transglycosylase (murein3p3p) (periplasm)
   Two linked disacharide tripeptide murein units (uncrosslinked, middle of chain) -> 2 N-Acetyl-D-glucosamine(anhydrous)N-Acetylmuramyl-tripeptide  (periplasm)
   Genes: WP_062006052.1